Organism: Citrus clementina
Source: MapMan bin assignment (PLAZA 5.0)

Genes assigned to this bin (3):
- LOC18051213 (uridine kinase-like protein 5)
- LOC18052625 (uridine kinase-like protein 1, chloroplastic)
- LOC18054366 (uridine kinase-like protein 3)

MapMan bin: Nucleotide metabolism > pyrimidines > salvage pathway > uridine/cytidine kinase (UCK)
Identifier: 6.2.2.1
Parent bin: Nucleotide metabolism > pyrimidines > salvage pathway
